A KEGG organism pathway
Organism: Pseudomonas eucalypticola (Prokaryotes > Bacteria > other Gammaproteobacteria > Pseudomonas)
Derived from the reference map by orthology, which does not show that the pathway is active here.

Reaction sequence 1
(1) 5-Phospho-alpha-D-ribose 1-diphosphate + L-Glutamine => 5-Phosphoribosylamine. 5-Phosphoribosylamine + Diphosphate + L-Glutamate <=> L-Glutamine + 5-Phospho-alpha-D-ribose 1-diphosphate + H2O (R01072, EC 2.4.2.14). Catalysed by amidophosphoribosyltransferase: purF (HWQ56_07655).
(2) 5-Phosphoribosylamine => 5'-Phosphoribosylglycinamide. ATP + 5-Phosphoribosylamine + Glycine <=> ADP + Orthophosphate + 5'-Phosphoribosylglycinamide (R04144, EC 6.3.4.13). Catalysed by phosphoribosylamine---glycine ligase: purD (HWQ56_03155).
(3) 5'-Phosphoribosylglycinamide => 5'-Phosphoribosyl-N-formylglycinamide. 10-Formyltetrahydrofolate + 5'-Phosphoribosylglycinamide <=> Tetrahydrofolate + 5'-Phosphoribosyl-N-formylglycinamide (R04325, EC 2.1.2.2). Catalysed by phosphoribosylglycinamide formyltransferase 1: purN (HWQ56_06820). Alternatively: Formate + ATP + 5'-Phosphoribosylglycinamide <=> ADP + Orthophosphate + 5'-Phosphoribosyl-N-formylglycinamide (R06974, EC 6.3.1.21). Catalysed by phosphoribosylglycinamide formyltransferase 2: purT (HWQ56_05885).
(4) 5'-Phosphoribosyl-N-formylglycinamide => 2-(Formamido)-N1-(5'-phosphoribosyl)acetamidine. ATP + 5'-Phosphoribosyl-N-formylglycinamide + L-Glutamine + H2O <=> ADP + Orthophosphate + 2-(Formamido)-N1-(5'-phosphoribosyl)acetamidine + L-Glutamate (R04463, EC 6.3.5.3). Catalysed by phosphoribosylformylglycinamidine synthase: purL (HWQ56_05835).
(5) 2-(Formamido)-N1-(5'-phosphoribosyl)acetamidine => Aminoimidazole ribotide. ATP + 2-(Formamido)-N1-(5'-phosphoribosyl)acetamidine <=> ADP + Orthophosphate + Aminoimidazole ribotide (R04208, EC 6.3.3.1). Catalysed by phosphoribosylformylglycinamidine cyclo-ligase: purM (HWQ56_06825).
(6) Aminoimidazole ribotide => 5-Carboxyamino-1-(5-phospho-D-ribosyl)imidazole. ATP + Aminoimidazole ribotide + HCO3- <=> ADP + Orthophosphate + 5-Carboxyamino-1-(5-phospho-D-ribosyl)imidazole (R07404, EC 6.3.4.18). Catalysed by 5-(carboxyamino)imidazole ribonucleotide synthase: HWQ56_28335.
(7) 5-Carboxyamino-1-(5-phospho-D-ribosyl)imidazole <=> 1-(5-Phospho-D-ribosyl)-5-amino-4-imidazolecarboxylate (R07405, EC 5.4.99.18). Catalysed by 5-(carboxyamino)imidazole ribonucleotide mutase: purE (HWQ56_28340).
(8) 1-(5-Phospho-D-ribosyl)-5-amino-4-imidazolecarboxylate <=> 1-(5'-Phosphoribosyl)-5-amino-4-(N-succinocarboxamide)-imidazole. ATP + 1-(5-Phospho-D-ribosyl)-5-amino-4-imidazolecarboxylate + L-Aspartate <=> ADP + Orthophosphate + 1-(5'-Phosphoribosyl)-5-amino-4-(N-succinocarboxamide)-imidazole (R04591, EC 6.3.2.6). Catalysed by phosphoribosylaminoimidazole-succinocarboxamide synthase: purC (HWQ56_23090).
(9) 1-(5'-Phosphoribosyl)-5-amino-4-(N-succinocarboxamide)-imidazole <=> 1-(5'-Phosphoribosyl)-5-amino-4-imidazolecarboxamide. 1-(5'-Phosphoribosyl)-5-amino-4-(N-succinocarboxamide)-imidazole <=> Fumarate + 1-(5'-Phosphoribosyl)-5-amino-4-imidazolecarboxamide (R04559, EC 4.3.2.2). Catalysed by adenylosuccinate lyase: purB (HWQ56_09585).
(10) 1-(5'-Phosphoribosyl)-5-amino-4-imidazolecarboxamide => 1-(5'-Phosphoribosyl)-5-formamido-4-imidazolecarboxamide. 10-Formyltetrahydrofolate + 1-(5'-Phosphoribosyl)-5-amino-4-imidazolecarboxamide <=> Tetrahydrofolate + 1-(5'-Phosphoribosyl)-5-formamido-4-imidazolecarboxamide (R04560, EC 2.1.2.3). Catalysed by phosphoribosylaminoimidazolecarboxamide formyltransferase / IMP cyclohydrolase: purH (HWQ56_03160).
(11) 1-(5'-Phosphoribosyl)-5-formamido-4-imidazolecarboxamide <=> IMP. IMP + H2O <=> 1-(5'-Phosphoribosyl)-5-formamido-4-imidazolecarboxamide (R01127, EC 3.5.4.10). Catalysed by phosphoribosylaminoimidazolecarboxamide formyltransferase / IMP cyclohydrolase: purH.

Reaction sequence 2
(1) Xanthine => Urate. Xanthine + NAD+ + H2O <=> Urate + NADH + H+ (R02103, EC 1.17.1.4). Catalysed by xanthine dehydrogenase YagR molybdenum-binding subunit: HWQ56_12875, HWQ56_25050; xanthine dehydrogenase YagS FAD-binding subunit: HWQ56_12870, HWQ56_25055; xanthine dehydrogenase small subunit: xdhA (HWQ56_07900); xanthine dehydrogenase large subunit: xdhB (HWQ56_07895); xanthine dehydrogenase YagT iron-sulfur-binding subunit: HWQ56_12865, HWQ56_25060.
(2) Urate => 5-Hydroxyisourate. Urate + NADH + H+ + Oxygen <=> 5-Hydroxyisourate + NAD+ + H2O (R09514, EC 1.14.13.113). Catalysed by FAD-dependent urate hydroxylase: hpxO (HWQ56_11695); FAD-dependent urate hydroxylase: HWQ56_17430.
(3) 5-Hydroxyisourate => 5-Hydroxy-2-oxo-4-ureido-2,5-dihydro-1H-imidazole-5-carboxylate. 5-Hydroxyisourate + H2O <=> 5-Hydroxy-2-oxo-4-ureido-2,5-dihydro-1H-imidazole-5-carboxylate (R06601, EC 3.5.2.17). Catalysed by 5-hydroxyisourate hydrolase: uraH (HWQ56_07860), uraH (HWQ56_12150).
(4) 5-Hydroxy-2-oxo-4-ureido-2,5-dihydro-1H-imidazole-5-carboxylate => (S)-Allantoin. 5-Hydroxy-2-oxo-4-ureido-2,5-dihydro-1H-imidazole-5-carboxylate <=> (S)-Allantoin + CO2 (R06604, EC 4.1.1.97). Catalysed by 2-oxo-4-hydroxy-4-carboxy-5-ureidoimidazoline decarboxylase: uraD (HWQ56_07850).
(5) (S)-Allantoin <=> Allantoate. (S)-Allantoin + H2O <=> Allantoate (R02425, EC 3.5.2.5). Catalysed by allantoinase: puuE (HWQ56_07855).
(6) Allantoate <=> Urea. Allantoate + H2O <=> (S)-Ureidoglycolate + Urea (R02422, EC 3.5.3.4). Catalysed by allantoicase: alc (HWQ56_07845).

Reaction sequence 3 (genes listed for only part of it)
(1) AMP => IMP. Reaction R00181. No gene is listed for this step.
(2) IMP => Inosine. IMP + H2O <=> Inosine + Orthophosphate (R01126, EC 3.1.3.5, 3.1.3.-). Catalysed by 5'-nucleotidase: HWQ56_18345, HWQ56_24915; 5'/3'-nucleotidase: surE (HWQ56_22000); GMP/IMP 5'-nucleotidase: yrfG (HWQ56_01685).
(3) From the substrate of step 1: AMP => Adenosine. AMP + H2O <=> Adenosine + Orthophosphate (R00183, EC 3.1.3.5). Catalysed by 5'-nucleotidase: HWQ56_18345, HWQ56_24915; 5'/3'-nucleotidase: surE.
(4) Adenosine => Inosine. Adenosine + H2O <=> Inosine + Ammonia (R01560, EC 3.5.4.4). Catalysed by purine-nucleoside/S-methyl-5'-thioadenosine phosphorylase / adenosine deaminase: pgeF (HWQ56_24705).
(5) Inosine <=> Hypoxanthine. Inosine + Orthophosphate <=> Hypoxanthine + alpha-D-Ribose 1-phosphate (R01863, EC 2.4.2.1). Catalysed by purine-nucleoside/S-methyl-5'-thioadenosine phosphorylase / adenosine deaminase: pgeF; purine/pyrimidine-nucleoside phosphorylase: HWQ56_08480.
(6) Hypoxanthine => Xanthine. Hypoxanthine + NAD+ + H2O <=> Xanthine + NADH + H+ (R01768, EC 1.17.1.4). Catalysed by xanthine dehydrogenase YagR molybdenum-binding subunit: HWQ56_12875, HWQ56_25050; xanthine dehydrogenase YagS FAD-binding subunit: HWQ56_12870, HWQ56_25055; xanthine dehydrogenase small subunit: xdhA; xanthine dehydrogenase large subunit: xdhB; xanthine dehydrogenase YagT iron-sulfur-binding subunit: HWQ56_12865, HWQ56_25060.
(7) Xanthine => Urate. Reaction R02103 (HWQ56_12875, HWQ56_25050, HWQ56_12870, HWQ56_25055, xdhA, xdhB, HWQ56_12865, HWQ56_25060), as in step 1 of reaction sequence 2.

Reaction sequence 4
(1) IMP => Xanthosine 5'-phosphate. IMP + NAD+ + H2O <=> Xanthosine 5'-phosphate + NADH + H+ (R01130, EC 1.1.1.205). Catalysed by IMP dehydrogenase: guaB (HWQ56_05775).
(2) Xanthosine 5'-phosphate => GMP. ATP + Xanthosine 5'-phosphate + Ammonia <=> AMP + Diphosphate + GMP (R01230, EC 6.3.5.2). Catalysed by GMP synthase (glutamine-hydrolysing): guaA (HWQ56_05780). Alternatively: ATP + Xanthosine 5'-phosphate + L-Glutamine + H2O <=> AMP + Diphosphate + GMP + L-Glutamate (R01231, EC 6.3.5.2). Catalysed by GMP synthase (glutamine-hydrolysing): guaA.
(3) GMP <=> GDP. ATP + GMP <=> ADP + GDP (R00332, EC 2.7.4.8). Catalysed by guanylate kinase: gmk (HWQ56_28020).
(4) GDP <=> GTP. ATP + GDP <=> ADP + GTP (R00330, EC 2.7.4.6). Catalysed by nucleoside-diphosphate kinase: ndk (HWQ56_05655).

Reaction sequence 5
(1) IMP => N6-(1,2-Dicarboxyethyl)-AMP. GTP + IMP + L-Aspartate <=> GDP + Orthophosphate + N6-(1,2-Dicarboxyethyl)-AMP (R01135, EC 6.3.4.4). Catalysed by adenylosuccinate synthase: HWQ56_02815.
(2) N6-(1,2-Dicarboxyethyl)-AMP => AMP. N6-(1,2-Dicarboxyethyl)-AMP <=> Fumarate + AMP (R01083, EC 4.3.2.2). Catalysed by adenylosuccinate lyase: purB.
(3) AMP <=> ADP. ATP + AMP <=> 2 ADP (R00127, EC 2.7.4.3). Catalysed by adenylate kinase: adk (HWQ56_06220).
(4) ADP <=> ATP. ATP + NDP <=> ADP + Nucleoside triphosphate (R00331, EC 2.7.4.6). Catalysed by nucleoside-diphosphate kinase: ndk.

Reaction sequence 6
(1) ADP => dADP. dADP + Thioredoxin disulfide + H2O <=> Thioredoxin + ADP (R02017, EC 1.17.4.1). Catalysed by ribonucleoside-diphosphate reductase alpha chain: HWQ56_22645; ribonucleoside-diphosphate reductase beta chain: HWQ56_22650.
(2) dADP <=> dATP. ATP + dADP <=> ADP + dATP (R01137, EC 2.7.4.6). Catalysed by nucleoside-diphosphate kinase: ndk.
(3) New starting compound: GDP => dGDP. dGDP + Thioredoxin disulfide + H2O <=> GDP + Thioredoxin (R02019, EC 1.17.4.1). Catalysed by ribonucleoside-diphosphate reductase alpha chain: HWQ56_22645; ribonucleoside-diphosphate reductase beta chain: HWQ56_22650.
(4) dGDP <=> dGTP. ATP + dGDP <=> ADP + dGTP (R01857, EC 2.7.4.6). Catalysed by nucleoside-diphosphate kinase: ndk.
(5) New starting compound: CDP => dCDP. dCDP + Thioredoxin disulfide + H2O <=> Thioredoxin + CDP (R02024, EC 1.17.4.1). Catalysed by ribonucleoside-diphosphate reductase alpha chain: HWQ56_22645; ribonucleoside-diphosphate reductase beta chain: HWQ56_22650.
(6) dCDP => dCTP. ATP + dCDP <=> ADP + dCTP (R02326, EC 2.7.4.6). Catalysed by nucleoside-diphosphate kinase: ndk.
(7) New starting compound: UDP => dUDP. dUDP + Thioredoxin disulfide + H2O <=> Thioredoxin + UDP (R02018, EC 1.17.4.1). Catalysed by ribonucleoside-diphosphate reductase alpha chain: HWQ56_22645; ribonucleoside-diphosphate reductase beta chain: HWQ56_22650.
(8) dUDP => dUTP. ATP + dUDP <=> ADP + dUTP (R02331, EC 2.7.4.6). Catalysed by nucleoside-diphosphate kinase: ndk.

Reaction sequence 7
(1) GMP => Guanosine. GMP + H2O <=> Guanosine + Orthophosphate (R01227, EC 3.1.3.5, 3.1.3.-). Catalysed by 5'-nucleotidase: HWQ56_18345, HWQ56_24915; 5'/3'-nucleotidase: surE; GMP/IMP 5'-nucleotidase: yrfG.
(2) Guanosine <=> Guanine. Guanosine + Orthophosphate <=> Guanine + alpha-D-Ribose 1-phosphate (R02147, EC 2.4.2.1). Catalysed by purine-nucleoside/S-methyl-5'-thioadenosine phosphorylase / adenosine deaminase: pgeF; purine/pyrimidine-nucleoside phosphorylase: HWQ56_08480.
(3) Guanine => Xanthine. Guanine + H2O <=> Xanthine + Ammonia (R01676, EC 3.5.4.3). Catalysed by guanine deaminase: guaD (HWQ56_07885).
(4) Xanthine => Urate. Reaction R02103 (HWQ56_12875, HWQ56_25050, HWQ56_12870, HWQ56_25055, xdhA, xdhB, HWQ56_12865, HWQ56_25060), as in step 1 of reaction sequence 2.

Further reactions
* D-Ribose 5-phosphate => 5-Phospho-alpha-D-ribose 1-diphosphate. ATP + D-Ribose 5-phosphate <=> AMP + 5-Phospho-alpha-D-ribose 1-diphosphate (R01049, EC 2.7.6.1). Catalysed by ribose-phosphate pyrophosphokinase: HWQ56_04510.
* 1-(5'-Phosphoribosyl)-5-amino-4-imidazolecarboxamide <=> 5-Amino-4-imidazolecarboxyamide. 1-(5'-Phosphoribosyl)-5-amino-4-imidazolecarboxamide + Diphosphate <=> 5-Amino-4-imidazolecarboxyamide + 5-Phospho-alpha-D-ribose 1-diphosphate (R04378, EC 2.4.2.7). Catalysed by adenine phosphoribosyltransferase: HWQ56_08020.
* AMP => Adenine. AMP + H2O <=> Adenine + D-Ribose 5-phosphate (R00182, EC 3.2.2.4). Catalysed by AMP nucleosidase: amn (HWQ56_25270); pyrimidine/purine-5'-nucleotide nucleosidase: HWQ56_13035.
* Adenine => Hypoxanthine. Adenine + H2O <=> Hypoxanthine + Ammonia (R01244, EC 3.5.4.2). Catalysed by adenine deaminase: HWQ56_03440.
* Hypoxanthine => IMP. IMP + Diphosphate <=> Hypoxanthine + 5-Phospho-alpha-D-ribose 1-diphosphate (R01132, EC 2.4.2.8). Catalysed by hypoxanthine phosphoribosyltransferase: HWQ56_04645.
* dAMP <=> dADP. ATP + dAMP <=> ADP + dADP (R01547, EC 2.7.4.3). Catalysed by adenylate kinase: adk.
* dAMP <=> Deoxyadenosine. dAMP + H2O <=> Deoxyadenosine + Orthophosphate (R02088, EC 3.1.3.5). Catalysed by 5'-nucleotidase: HWQ56_18345, HWQ56_24915; 5'/3'-nucleotidase: surE.
* AMP <=> Adenine. AMP + Diphosphate <=> Adenine + 5-Phospho-alpha-D-ribose 1-diphosphate (R00190, EC 2.4.2.7). Catalysed by adenine phosphoribosyltransferase: HWQ56_08020.
* Adenosine <=> Adenine. Adenosine + Orthophosphate <=> Adenine + alpha-D-Ribose 1-phosphate (R01561, EC 2.4.2.1). Catalysed by purine-nucleoside/S-methyl-5'-thioadenosine phosphorylase / adenosine deaminase: pgeF; purine/pyrimidine-nucleoside phosphorylase: HWQ56_08480.
* Xanthine => Xanthosine 5'-phosphate. Xanthosine 5'-phosphate + Diphosphate <=> Xanthine + 5-Phospho-alpha-D-ribose 1-diphosphate (R02142, EC 2.4.2.22, 2.4.2.8). Catalysed by hypoxanthine phosphoribosyltransferase: HWQ56_04645; xanthine phosphoribosyltransferase: HWQ56_01155.
* Xanthosine 5'-phosphate => Xanthosine. Xanthosine 5'-phosphate + H2O <=> Xanthosine + Orthophosphate (R02719, EC 3.1.3.5). Catalysed by 5'-nucleotidase: HWQ56_18345, HWQ56_24915; 5'/3'-nucleotidase: surE.
* Xanthosine <=> Xanthine. Xanthosine + Orthophosphate <=> Xanthine + alpha-D-Ribose 1-phosphate (R02297, EC 2.4.2.1). Catalysed by purine/pyrimidine-nucleoside phosphorylase: HWQ56_08480.
* (S)-Allantoin <=> (R)(-)-Allantoin (R03925, EC 5.1.99.3). Catalysed by allantoin racemase: HWQ56_16765.
* (S)-Ureidoglycolate <=> Urea + Glyoxylate. (S)-Ureidoglycolate <=> Glyoxylate + Urea (R00776, EC 4.3.2.3). Catalysed by ureidoglycolate lyase: HWQ56_07840.
* Urea => HCO3- + Ammonia. Urea + 2 H2O <=> HCO3- + 2 Ammonia (R13420, EC 3.5.1.5). Catalysed by urease subunit alpha: ureC (HWQ56_03025); urease subunit beta: HWQ56_03030; urease subunit gamma: HWQ56_03045.
* P1,P4-Bis(5'-adenosyl)tetraphosphate => ADP. P1,P4-Bis(5'-adenosyl)tetraphosphate + H2O <=> 2 ADP (R00125, EC 3.6.1.41). Catalysed by bis(5'-nucleosyl)-tetraphosphatase (symmetrical): HWQ56_26200.
* ATP => AMP. ATP + H2O <=> AMP + Diphosphate (R00087, EC 3.6.1.9). Catalysed by nucleoside triphosphate diphosphatase: mazG (HWQ56_22510).
* ATP => 3',5'-Cyclic AMP. ATP <=> 3',5'-Cyclic AMP + Diphosphate (R00089, EC 4.6.1.1). Catalysed by adenylate cyclase, class 1: HWQ56_01290.
* 3',5'-Cyclic AMP => AMP. 3',5'-Cyclic AMP + H2O <=> AMP (R00191, EC 3.1.4.53). Catalysed by 3',5'-cyclic-AMP phosphodiesterase: cpdA (HWQ56_02640).
* Guanine => GMP. GMP + Diphosphate <=> Guanine + 5-Phospho-alpha-D-ribose 1-diphosphate (R01229, EC 2.4.2.22, 2.4.2.8). Catalysed by hypoxanthine phosphoribosyltransferase: HWQ56_04645; xanthine phosphoribosyltransferase: HWQ56_01155.
* dGTP => dGMP. dGTP + H2O <=> dGMP + Diphosphate (R01855, EC 3.6.1.-). Catalysed by XTP/dITP diphosphohydrolase: rdgB (HWQ56_27125).
* dGMP <=> Deoxyguanosine. dGMP + H2O <=> Deoxyguanosine + Orthophosphate (R01968, EC 3.1.3.5). Catalysed by 5'-nucleotidase: HWQ56_18345, HWQ56_24915; 5'/3'-nucleotidase: surE.
* dGMP <=> dGDP. ATP + dGMP <=> ADP + dGDP (R02090, EC 2.7.4.8). Catalysed by guanylate kinase: gmk.
* N6-Succino-2-amino-2'-deoxyadenylate => dZMP. N6-Succino-2-amino-2'-deoxyadenylate <=> dZMP + Fumarate (R12851, EC 4.3.2.2). Catalysed by adenylosuccinate lyase: purB.
* dZMP => dZDP. dZMP + ATP <=> dZDP + ADP (R12852, EC 2.7.4.8). Catalysed by guanylate kinase: gmk.
* dZDP => dZTP. dZDP + ATP <=> dZTP + ADP (R12853, EC 2.7.4.6). Catalysed by nucleoside-diphosphate kinase: ndk.
* dGTP => Deoxyguanosine. dGTP + H2O <=> Deoxyguanosine + Triphosphate (R01856, EC 3.1.5.1). Catalysed by dGTPase: HWQ56_08995.
* GTP => GMP. GTP + H2O <=> GMP + Diphosphate (R00426, EC 3.6.1.9). Catalysed by nucleoside triphosphate diphosphatase: mazG.
* GTP => Guanosine 3'-diphosphate 5'-triphosphate. ATP + GTP <=> AMP + Guanosine 3'-diphosphate 5'-triphosphate (R00429, EC 2.7.6.5). Catalysed by GTP pyrophosphokinase: relA (HWQ56_22515); GTP diphosphokinase / guanosine-3',5'-bis(diphosphate) 3'-diphosphatase: spoT (HWQ56_28030).
* Guanosine 3'-diphosphate 5'-triphosphate <=> Guanosine 3',5'-bis(diphosphate). Guanosine 3'-diphosphate 5'-triphosphate + H2O <=> Guanosine 3',5'-bis(diphosphate) + Orthophosphate (R03409, EC 3.6.1.11, 3.6.1.40). Catalysed by exopolyphosphatase / guanosine-5'-triphosphate,3'-diphosphate pyrophosphatase: ppx (HWQ56_01415).
* Guanosine 3',5'-bis(diphosphate) <=> GDP. Guanosine 3',5'-bis(diphosphate) + H2O <=> GDP + Diphosphate (R00336, EC 3.1.7.2). Catalysed by GTP diphosphokinase / guanosine-3',5'-bis(diphosphate) 3'-diphosphatase: spoT.
* GTP => 3',5'-Cyclic GMP. GTP <=> 3',5'-Cyclic GMP + Diphosphate (R00434, EC 4.6.1.1). Catalysed by adenylate cyclase, class 1: HWQ56_01290.
* IDP <=> ITP. ATP + IDP <=> ADP + ITP (R00722, EC 2.7.4.6). Catalysed by nucleoside-diphosphate kinase: ndk.
* ITP => IMP. ITP + H2O <=> IMP + Diphosphate (R00720, EC 3.6.1.66). Catalysed by XTP/dITP diphosphohydrolase: rdgB; nucleoside triphosphate diphosphatase: mazG.
* ADP-ribose => D-Ribose 5-phosphate. ADP-ribose + H2O <=> AMP + D-Ribose 5-phosphate (R01054, EC 3.6.1.13, 3.6.1.-). Catalysed by ADP-ribose diphosphatase: HWQ56_02630; ADP compounds hydrolase: nudE (HWQ56_01690).
* alpha-D-Ribose 1-phosphate <=> D-Ribose 5-phosphate (R01057, EC 5.4.2.2). Catalysed by phosphoglucomutase: HWQ56_12370; phosphomannomutase / phosphoglucomutase: HWQ56_27985.
* XTP => Xanthosine 5'-phosphate. XTP + H2O <=> Xanthosine 5'-phosphate + Diphosphate (R02720, EC 3.6.1.66). Catalysed by XTP/dITP diphosphohydrolase: rdgB.
* dIDP <=> dITP. ATP + dIDP <=> ADP + dITP (R03530, EC 2.7.4.6). Catalysed by nucleoside-diphosphate kinase: ndk.
* dITP => 2'-Deoxyinosine 5'-phosphate. dITP + H2O <=> 2'-Deoxyinosine 5'-phosphate + Diphosphate (R03531, EC 3.6.1.66). Catalysed by XTP/dITP diphosphohydrolase: rdgB.
* 3'-AMP => Adenosine. 3'-AMP + H2O <=> Adenosine + Orthophosphate (R01562, EC 3.1.3.6). Catalysed by 5'/3'-nucleotidase: surE.
* Guanosine 3'-phosphate => Guanosine. Guanosine 3'-phosphate + H2O <=> Guanosine + Orthophosphate (R02148, EC 3.1.3.6). Catalysed by 5'/3'-nucleotidase: surE.
* Sulfate => Adenylyl sulfate. ATP + Sulfate <=> Diphosphate + Adenylyl sulfate (R00529, EC 2.7.7.4). Catalysed by bifunctional enzyme CysN/CysC: cysN (HWQ56_24145); sulfate adenylyltransferase subunit 2: cysD (HWQ56_24150).
* Adenylyl sulfate => 3'-Phosphoadenylyl sulfate. ATP + Adenylyl sulfate <=> ADP + 3'-Phosphoadenylyl sulfate (R00509, EC 2.7.1.25). Catalysed by adenylylsulfate kinase: cysC (HWQ56_02570); bifunctional enzyme CysN/CysC: cysN.

Compounds on the reference map, across all species
ATP; ADP; CO2; Ammonia; AMP; GDP; Glycine; DNA; GTP; RNA; Glyoxylate; 3'-Phosphoadenylyl sulfate; Adenosine 3',5'-bisphosphate; Sulfate; L-Glutamine; ITP; Urea; IDP; D-Ribose 5-phosphate; 5-Phospho-alpha-D-ribose 1-diphosphate; IMP; dATP; GMP; Adenine; Carbamoyl phosphate; dADP; Oxalate; Adenosine; Adenylyl sulfate; Guanine; Hypoxanthine; dGTP; HCO3-; Inosine; ADP-ribose; Deoxyguanosine; dAMP; dGDP; dGMP; Urate; Xanthine; Guanosine; Allantoate; Deoxyadenosine; 3',5'-Cyclic AMP; (S)-Ureidoglycolate; alpha-D-Ribose 1-phosphate; Xanthosine 5'-phosphate; XTP; Oxalureate; 3',5'-Cyclic GMP; Guanosine 3',5'-bis(diphosphate); P1,P4-Bis(5'-adenosyl)tetraphosphate; P1,P4-Bis(5'-guanosyl) tetraphosphate; dIDP; dITP; 3'-AMP; Oxamate; Xanthosine; (S)-Ureidoglycine; (R)(-)-Allantoin; (S)-Allantoin; 2',3'-Cyclic AMP; N-Formiminoglycine; 5-Phosphoribosylamine; Aminoimidazole ribotide; Adenosine tetraphosphate; Inosine 5'-tetraphosphate; N6-(1,2-Dicarboxyethyl)-AMP; 5'-Phosphoribosylglycinamide; 5-Amino-4-imidazolecarboxyamide; 5'-Phosphoribosyl-N-formylglycinamide; P1,P4-Bis(5'-xanthosyl) tetraphosphate; Guanosine 3'-diphosphate 5'-triphosphate; 2-(Formamido)-N1-(5'-phosphoribosyl)acetamidine; 1-(5'-Phosphoribosyl)-5-amino-4-imidazolecarboxamide; 1-(5'-Phosphoribosyl)-5-formamido-4-imidazolecarboxamide; 1-(5-Phospho-D-ribosyl)-5-amino-4-imidazolecarboxylate; 1-(5'-Phosphoribosyl)-5-amino-4-(N-succinocarboxamide)-imidazole; 5-Aminoimidazole; Deoxyinosine; Urate-3-ribonucleoside; 5-Ureido-4-imidazole carboxylate; 5-Amino-4-imidazole carboxylate; Acetyl adenylate; Guanosine 3'-phosphate; 2',3'-Cyclic GMP; Imidazolone; 2'-Deoxyinosine 5'-phosphate; P1,P3-Bis(5'-adenosyl) triphosphate; 5'-Benzoylphosphoadenosine; 5'-Butyrylphosphoinosine; 5-Hydroxyisourate; 5-Hydroxy-2-oxo-4-ureido-2,5-dihydro-1H-imidazole-5-carboxylate; 5-Carboxyamino-1-(5-phospho-D-ribosyl)imidazole; N6-Succino-2-amino-2'-deoxyadenylate; dZMP; dZDP; dZTP; 8-Hydroxyadenine; 2,8-Dihydroxyadenine

The pathway described above: Purine metabolism - Pseudomonas eucalypticola
KEGG pathway pez00230
Class: Metabolism > Nucleotide metabolism

Modules complete in this genome
* De novo purine biosynthesis, PRPP + glutamine => IMP (M00048)
* Adenine ribonucleotide biosynthesis, IMP => ADP,ATP (M00049)
* Guanine ribonucleotide biosynthesis, IMP => GDP,GTP (M00050)
* Deoxyribonucleotide biosynthesis, ADP/GDP/CDP/UDP => dATP/dGTP/dCTP/dUTP (M00053)
* PRPP biosynthesis, ribose-5P => PRPP (M00005)
* Purine degradation, xanthine => urea (M00546)
* Guanine ribonucleotide degradation, GMP => Urate (M00959)
* Adenine ribonucleotide degradation, AMP => Urate (M00958)

Related pathways
* Pentose phosphate pathway; Arginine biosynthesis; Alanine, aspartate and glutamate metabolism; Glycine, serine and threonine metabolism; Histidine metabolism; Glyoxylate and dicarboxylate metabolism; Thiamine metabolism; Riboflavin metabolism; Folate biosynthesis
